Organism: Pseudovibrio exalbescens. Proteins placed by automatic annotation (unreviewed entries).

Sub-pathway: sulfite from sulfate
Step 1 of 3: sulfate adenylyltransferase (EC 2.7.7.4). Genes: cysD (A3843_12355, A0A1U7JG52)
  sulfate + ATP + H(+) = adenosine 5'-phosphosulfate + diphosphate [RHEA:18133]
Step 1 of 3: sulfate adenylyltransferase (EC 2.7.7.4); adenylyl-sulfate kinase (EC 2.7.1.25). Genes: cysC (A3843_12350, A0A1U7JFH0)
  sulfate + ATP + H(+) = adenosine 5'-phosphosulfate + diphosphate [RHEA:18133]
  adenosine 5'-phosphosulfate + ATP = 3'-phosphoadenylyl sulfate + ADP + H(+) [RHEA:24152]

Pathway: hydrogen sulfide biosynthesis (sulfur metabolism) in Pseudovibrio exalbescens.
